Organism: Altererythrobacter lutimaris. Proteins placed by automatic annotation (unreviewed entries).

Member: 3-hydroxyisobutyrate dehydrogenase (EC 1.1.1.31). Genes: mmsB (HUO12_13320, A0A850HDI5)
  3-hydroxy-2-methylpropanoate + NAD(+) = 2-methyl-3-oxopropanoate + NADH + H(+) [RHEA:17681]

Pathway: L-valine degradation (amino-acid degradation) in Altererythrobacter lutimaris.
